Alanine, aspartate and glutamate metabolism in Cryptobacterium sp. CAG:338 (metagenomic species pangenome msp_0595)
Subsystem of Gut microbiome atlas model msp_0595, a genome-scale metabolic model of Cryptobacterium sp. CAG:338 (metagenomic species pangenome msp_0595). It holds 10 reactions.
The model file names no subsystems; reactions are grouped by the subsystem or pathway that their identifiers have in BiGG, VMH, KEGG or MetaCyc, so a group may be only a fragment of its pathway.

- NADPH + NH3 + 2-Oxoglutarate + H+ -> H2O + NADP + L-Glutamate in the cytosol. L-Glutamate:NADP+ oxidoreductase (deaminating) (EC 1.4.1.3, 1.4.1.4), no gene assigned.
- ATP + NH3 + L-Glutamate -> ADP + Phosphate + L-Glutamine + H+ in the cytosol. L-Glutamate:ammonia ligase (ADP-forming) (EC 6.3.1.2), no gene assigned.
- NADPH + 2-Oxoglutarate + L-Glutamine + H+ -> NADP + 2 L-Glutamate in the cytosol. L-Glutamate:NADP+ oxidoreductase (transaminating) (EC 1.4.1.13), no gene assigned.
- 2-Oxoglutarate + L-Alanine <-> Pyruvate + L-Glutamate in the cytosol. L-Alanine:2-oxoglutarate aminotransferase (EC 2.6.1.2), no gene assigned.
- 2-Oxoglutarate + L-Aspartate <-> L-Glutamate + Oxaloacetate in the cytosol. L-Aspartate:2-oxoglutarate aminotransferase (EC 2.6.1.1), no gene assigned.
- H2O + L-Glutamine -> NH3 + L-Glutamate in the cytosol. L-Glutamine amidohydrolase (EC 3.5.1.2, 3.5.1.38, 6.3.5.5), no gene assigned.
- H2O + ATP + L-Aspartate + L-Glutamine -> PPi + AMP + L-Glutamate + L-Asparagine in the cytosol. L-aspartate:L-glutamine amido-ligase (AMP-forming) (EC 6.3.5.4), no gene assigned.
- L-Glutamine + D-fructose-6-phosphate -> L-Glutamate + D-Glucosamine phosphate in the cytosol. L-Glutamine:D-fructose-6-phosphate aminotransferase (hexose (EC 2.6.1.16), no gene assigned.
- ATP + L-Aspartate + Citrulline <-> PPi + AMP + L-Argininosuccinate in the cytosol. L-Citrulline:L-aspartate ligase (AMP-forming) (EC 6.3.4.5), no gene assigned.
- L-Argininosuccinate -> L-Arginine + Fumarate in the cytosol. N-(L-Argininosuccinate) arginie-lyase (EC 4.3.2.1), no gene assigned.